AMP biosynthesis via salvage pathway in Leucobacter chromiiresistens

Class: Purine metabolism. Proteins placed by automatic annotation (unreviewed entries).

Sub-pathway: AMP from ADP
Step 1 of 1: adenylate kinase (EC 2.7.4.3). Genes: adk (NS354_08330, A0A147EMX9)
  AMP + ATP = 2 ADP [RHEA:12973]

Sub-pathway: AMP from adenine
Step 1 of 1: adenine phosphoribosyltransferase (EC 2.4.2.7). Genes: apt (NS354_00895, A0A147ES07)
  AMP + diphosphate = 5-phospho-alpha-D-ribose 1-diphosphate + adenine [RHEA:16609]
